Gut microbiome atlas model msp_0417: Lysine biosynthesis
Organism: unclassified Alistipes (metagenomic species pangenome msp_0417)
15 reactions.
The model file names no subsystems; reactions are grouped by the subsystem or pathway that their identifiers have in BiGG, VMH, KEGG or MetaCyc, so a group may be only a fragment of its pathway.

- 2-Oxoglutarate + L-2-Aminoadipate ⇌ L-Glutamate + 2-Oxoadipate in the cytosol. L-2-Aminoadipate:2-oxoglutarate aminotransferase (EC 2.6.1.39), no gene assigned.
- 2-Oxoglutarate + N-acetyl-LL-2,6-diaminopimelate ⇌ L-Glutamate + L-2-Acetamido-6-oxopimelate in the cytosol. Acetyl-L,L-diaminopimelate aminotransferase (EC 2.6.1.-), no gene assigned.
- 2-Oxoglutarate + N-Succinyl-L-2,6-diaminopimelate ⇌ L-Glutamate + N-Succinyl-L-2-amino-6-oxopimelate in the cytosol. N-Succinyl-L-2,6-diaminoheptanedioate:2-ocoglytarate (EC 2.6.1.17), no gene assigned.
- CoA + N-Succinyl-L-2-amino-6-oxopimelate → H2O + Succinyl-CoA + tetrahydrodipicolinate in the cytosol. Succinyl-CoA:2,3,4,5-tetrahydropyridine-2,6-dicarboxylate (EC 2.3.1.117), no gene assigned.
- NAD + tetrahydrodipicolinate ⇌ NADH + H+ + Dihydrodipicolinate in the cytosol. 2,3,4,5-Tetrahydrodipicolinate:NAD+ oxidoreductase (EC 1.3.1.26), no gene assigned.
- NADP + tetrahydrodipicolinate ⇌ NADPH + H+ + Dihydrodipicolinate in the cytosol. 2,3,4,5-Tetrahydrodipicolinate:NADP+ oxidoreductase (EC 1.3.1.26), no gene assigned.
- H2O + Acetyl-CoA + tetrahydrodipicolinate ⇌ CoA + L-2-Acetamido-6-oxopimelate in the cytosol. Acetyl-CoA:L-2,3,4,5-tetrahydrodipicolinate N2-acetyltransferase (EC 2.3.1.89), no gene assigned.
- H2O + N-acetyl-LL-2,6-diaminopimelate → Acetate + LL-2,6-Diaminopimelate in the cytosol. N6-Acetyl-LL-2,6-diaminoheptanedioate amidohydrolase (EC 3.5.1.47), no gene assigned.
- H2O + N-Succinyl-L-2,6-diaminopimelate ⇌ Succinate + LL-2,6-Diaminopimelate in the cytosol. N-Succinyl-LL-2,6-diaminoheptanedioate amidohydrolase (EC 3.5.1.18), no gene assigned.
- LL-2,6-Diaminopimelate ⇌ meso-2,6-Diaminopimelate in the cytosol. LL-2,6-Diaminoheptanedioate 2-epimerase (EC 5.1.1.7), no gene assigned.
- H+ + meso-2,6-Diaminopimelate → CO2 + L-Lysine in the cytosol. meso-2,6-Diaminoheptanedioate carboxy-lyase (EC 4.1.1.20), no gene assigned.
- NADH + 2-Oxoglutarate + L-Lysine + H+ → H2O + NAD + Saccharopine in the cytosol. N6-(L-1,3-Dicarboxypropyl)-L-lysine:NAD+ oxidoreductase (EC 1.5.1.7), no gene assigned.
- ATP + meso-2,6-Diaminopimelate + UDP-N-acetylmuramoyl-L-alanyl-D-glutamate → ADP + Phosphate + H+ + UDP-N-acetylmuramoyl-L-alanyl-D-gamma-glutamyl-meso-2-6-diaminopimelate in the cytosol. UDP-N-acetylmuramoyl-L-alanyl-D-glutamate:meso-2,6- (EC 6.3.2.13), no gene assigned.
- ATP + Ala-Ala + UDP-N-acetylmuramoyl-L-alanyl-D-gamma-glutamyl-meso-2-6-diaminopimelate → ADP + Phosphate + H+ + UDP-N-acetylmuramoyl-L-alanyl-D-glutamyl-6-carboxy-L-lysyl-D-alanyl- D-alanine in the cytosol. UDP-N-acetylmuramoyl-L-alanyl-D-glutamyl-meso-2,6- (EC 6.3.2.10, 6.3.2.15), no gene assigned.
- 2-Oxoglutarate + LL-2,6-Diaminopimelate → H2O + L-Glutamate + H+ + tetrahydrodipicolinate in the cytosol. LL-2,6-diaminoheptanedioate:2-oxoglutarate aminotransferase (EC 2.6.1.83), no gene assigned.